Protoporphyrin-IX biosynthesis in Sphingomonas carotinifaciens

Class: Porphyrin-containing compound metabolism. Proteins placed by automatic annotation (unreviewed entries).

Sub-pathway: 5-aminolevulinate from glycine
Step 1 of 1: 5-aminolevulinate synthase (EC 2.3.1.37). Genes: SAMN05216557_101788 (A0A1G7GAE4)
  succinyl-CoA + glycine + H(+) = 5-aminolevulinate + CO2 + CoA [RHEA:12921]

Sub-pathway: coproporphyrinogen-III from 5-aminolevulinate
Step 1 of 4: porphobilinogen synthase (EC 4.2.1.24). Genes: SAMN05216557_102455 (A0A1G7J0Y7)
  2 5-aminolevulinate = porphobilinogen + 2 H2O + H(+) [RHEA:24064]
Step 2 of 4: hydroxymethylbilane synthase (EC 2.5.1.61). Genes: hemC (SAMN05216557_1011012, A0A1G7GSW4)
  4 porphobilinogen + H2O = hydroxymethylbilane + 4 NH4(+) [RHEA:13185]
Step 4 of 4: uroporphyrinogen decarboxylase (EC 4.1.1.37). Genes: hemE (SAMN05216557_1011075, A0A1G7GXQ4)
  uroporphyrinogen III + 4 H(+) = coproporphyrinogen III + 4 CO2 [RHEA:19865]

Sub-pathway: protoporphyrin-IX from protoporphyrinogen-IX
Step 1 of 1. Genes: SAMN05216557_1011076 (A0A1G7GY35), SAMN05216557_10632 (A0A1G7P4D5)
  protoporphyrinogen IX + 3 A = protoporphyrin IX + 3 AH2 [RHEA:62000]
